# Nek4
Organism: Mus musculus (translated from human by orthology)
Identifier: Q3THY0

Regulation collected from pathway and interaction resources:
- Transcription factors without a cited paper, each regulates transcription of Nek4: E2f1 [PAZAR, RegNetwork, TRED, DoRothEA confidence A]